Pathway: Alanine, aspartate and glutamate metabolism - Pestalotiopsis fici
KEGG pathway pfy00250
Organism: Pestalotiopsis fici (Eukaryotes > Fungi > Ascomycetes > Sordariomycetes)
The steps and any description are KEGG's general ones. This genome's genes are matched to them by orthology.
Class: Metabolism > Amino acid metabolism

GABA (gamma-Aminobutyrate) shunt (module M00027, complete in this genome)
(1) L-Glutamate => 4-Aminobutanoate. L-Glutamate <=> 4-Aminobutanoate + CO2 (R00261, EC 4.1.1.15). Catalysed by glutamate decarboxylase: PFICI_00143, PFICI_09106, PFICI_12399.
(2) 4-Aminobutanoate <=> Succinate semialdehyde. 4-Aminobutanoate + 2-Oxoglutarate <=> Succinate semialdehyde + L-Glutamate (R01648, EC 2.6.1.19). Catalysed by 4-aminobutyrate aminotransferase / (S)-3-amino-2-methylpropionate transaminase: PFICI_01725, PFICI_07709, PFICI_14676.
(3) Succinate semialdehyde => Succinate. Succinate semialdehyde + NAD+ + H2O <=> Succinate + NADH + H+ (R00713, EC 1.2.1.16). Catalysed by succinate-semialdehyde dehydrogenase / glutarate-semialdehyde dehydrogenase: PFICI_10606, PFICI_13284. Alternatively: Succinate semialdehyde + NADP+ + H2O <=> Succinate + NADPH + H+ (R00714, EC 1.2.1.16, 1.2.1.79). Catalysed by succinate-semialdehyde dehydrogenase / glutarate-semialdehyde dehydrogenase: PFICI_10606, PFICI_13284.

Further reactions
  L-Glutamate <=> Ammonia + 2-Oxoglutarate. L-Glutamate + NAD+ + H2O <=> 2-Oxoglutarate + Ammonia + NADH + H+ (R00243, EC 1.4.1.2). Catalysed by glutamate dehydrogenase: PFICI_05599.
  L-Glutamine + 2-Oxoglutarate => L-Glutamate. 2 L-Glutamate + NAD+ <=> L-Glutamine + 2-Oxoglutarate + NADH + H+ (R00093, EC 1.4.1.14). Catalysed by glutamate synthase (NADH): PFICI_11366.
  L-Glutamate <=> Ammonia + 2-Oxoglutarate. L-Glutamate + NADP+ + H2O <=> 2-Oxoglutarate + Ammonia + NADPH + H+ (R00248, EC 1.4.1.4). Catalysed by glutamate dehydrogenase (NADP+): PFICI_08218.
  L-Glutamate => L-Glutamine. ATP + L-Glutamate + Ammonia <=> ADP + Orthophosphate + L-Glutamine (R00253, EC 6.3.1.2). Catalysed by glutamine synthetase: PFICI_00462, PFICI_10805, PFICI_12365, PFICI_13766.
  L-Glutamine => Ammonia + L-Glutamate. L-Glutamine + H2O <=> L-Glutamate + Ammonia (R00256, EC 6.3.5.5). Catalysed by carbamoyl-phosphate synthase large subunit: PFICI_00551; carbamoyl-phosphate synthase small subunit: PFICI_05206; carbamoyl-phosphate synthase / aspartate carbamoyltransferase: PFICI_05144.
  L-Glutamine => Carbamoyl phosphate. 2 ATP + L-Glutamine + HCO3- + H2O <=> 2 ADP + Orthophosphate + L-Glutamate + Carbamoyl phosphate (R00575, EC 6.3.5.5). Catalysed by carbamoyl-phosphate synthase large subunit: PFICI_00551; carbamoyl-phosphate synthase small subunit: PFICI_05206; carbamoyl-phosphate synthase / aspartate carbamoyltransferase: PFICI_05144.
  2-Oxoglutaramate => 2-Oxoglutarate. 2-Oxoglutaramate + H2O <=> 2-Oxoglutarate + Ammonia (R00269, EC 3.5.1.3). Catalysed by omega-amidase: PFICI_06364.
  L-Glutamine => D-Glucosamine 6-phosphate. L-Glutamine + D-Fructose 6-phosphate <=> L-Glutamate + D-Glucosamine 6-phosphate (R00768, EC 2.6.1.16). Catalysed by glutamine---fructose-6-phosphate transaminase (isomerizing): PFICI_01756.
  L-Glutamine => 5-Phosphoribosylamine. 5-Phosphoribosylamine + Diphosphate + L-Glutamate <=> L-Glutamine + 5-Phospho-alpha-D-ribose 1-diphosphate + H2O (R01072, EC 2.4.2.14). Catalysed by amidophosphoribosyltransferase: PFICI_10669.
  (S)-1-Pyrroline-5-carboxylate <=> L-Glutamate. (S)-1-Pyrroline-5-carboxylate + NAD+ + 2 H2O <=> L-Glutamate + NADH + H+ (R00707, EC 1.2.1.88). Catalysed by 1-pyrroline-5-carboxylate dehydrogenase: PFICI_00237, PFICI_09739, PFICI_11948.
  (S)-1-Pyrroline-5-carboxylate <=> L-Glutamate. (S)-1-Pyrroline-5-carboxylate + NADP+ + 2 H2O <=> L-Glutamate + NADPH + H+ (R00708, EC 1.2.1.88). Catalysed by 1-pyrroline-5-carboxylate dehydrogenase: PFICI_00237, PFICI_09739, PFICI_11948.
  L-Alanine <=> Pyruvate. L-Alanine + 2-Oxoglutarate <=> Pyruvate + L-Glutamate (R00258, EC 2.6.1.2). Catalysed by alanine transaminase: PFICI_13979.
  L-Alanine => Pyruvate. L-Alanine + Glyoxylate <=> Pyruvate + Glycine (R00369, EC 2.6.1.44). Catalysed by alanine-glyoxylate transaminase / serine-glyoxylate transaminase / serine-pyruvate transaminase: PFICI_09412.
  2-Oxosuccinamate => Oxaloacetate. 2-Oxosuccinamate + H2O <=> Oxaloacetate + Ammonia (R00348, EC 3.5.1.3). Catalysed by omega-amidase: PFICI_06364.
  L-Aspartate <=> Oxaloacetate. L-Aspartate + 2-Oxoglutarate <=> Oxaloacetate + L-Glutamate (R00355, EC 2.6.1.1). Catalysed by aspartate aminotransferase, cytoplasmic: PFICI_11932, PFICI_11952, PFICI_12893; aspartate aminotransferase, mitochondrial: PFICI_08398.
  L-Aspartate => Oxaloacetate. L-Aspartate + H2O + Oxygen <=> Oxaloacetate + Ammonia + Hydrogen peroxide (R00357, EC 1.4.3.2). Catalysed by L-amino-acid oxidase: PFICI_00965, PFICI_07966.
  L-Asparagine => L-Aspartate. L-Asparagine + H2O <=> L-Aspartate + Ammonia (R00485, EC 3.5.1.1). Catalysed by L-asparaginase: PFICI_03438, PFICI_14870.
  L-Aspartate <=> L-Asparagine. ATP + L-Aspartate + L-Glutamine + H2O <=> AMP + Diphosphate + L-Asparagine + L-Glutamate (R00578, EC 6.3.5.4). Catalysed by asparagine synthase (glutamine-hydrolysing): PFICI_03962, PFICI_07082, PFICI_12433.
  L-Aspartate => N6-(1,2-Dicarboxyethyl)-AMP. GTP + IMP + L-Aspartate <=> GDP + Orthophosphate + N6-(1,2-Dicarboxyethyl)-AMP (R01135, EC 6.3.4.4). Catalysed by adenylosuccinate synthase: PFICI_00191.
  N6-(1,2-Dicarboxyethyl)-AMP => Fumarate. N6-(1,2-Dicarboxyethyl)-AMP <=> Fumarate + AMP (R01083, EC 4.3.2.2). Catalysed by adenylosuccinate lyase: PFICI_08523.
  L-Aspartate => N-Carbamoyl-L-aspartate. Carbamoyl phosphate + L-Aspartate <=> Orthophosphate + N-Carbamoyl-L-aspartate (R01397, EC 2.1.3.2). Catalysed by carbamoyl-phosphate synthase / aspartate carbamoyltransferase: PFICI_05144.
  L-Aspartate => N-(L-Arginino)succinate. ATP + L-Citrulline + L-Aspartate <=> AMP + Diphosphate + N-(L-Arginino)succinate (R01954, EC 6.3.4.5). Catalysed by argininosuccinate synthase: PFICI_09530.
  N-(L-Arginino)succinate => Fumarate. N-(L-Arginino)succinate <=> Fumarate + L-Arginine (R01086, EC 4.3.2.1). Catalysed by argininosuccinate lyase: PFICI_13205.

Compounds on the reference map, across all species
Ammonia; Pyruvate; L-Glutamate; 2-Oxoglutarate; Oxaloacetate; L-Alanine; Succinate; L-Aspartate; L-Glutamine; Fumarate; L-Asparagine; Citrate; Carbamoyl phosphate; Succinate semialdehyde; 4-Aminobutanoate; D-Glucosamine 6-phosphate; D-Aspartate; N-Carbamoyl-L-aspartate; 2-Oxoglutaramate; N-Acetyl-L-aspartate; 2-Oxosuccinamate; 5-Phosphoribosylamine; N-(L-Arginino)succinate; N6-(1,2-Dicarboxyethyl)-AMP; (S)-1-Pyrroline-5-carboxylate; N-Acetylaspartylglutamate; beta-Citryl-L-glutamate; N-Acetylaspartylglutamylglutamate

Modules complete in this genome
  GABA (gamma-Aminobutyrate) shunt (M00027)

Related pathways
  Glycolysis / Gluconeogenesis; Citrate cycle (TCA cycle); Arginine biosynthesis; Purine metabolism; Pyrimidine metabolism; Glycine, serine and threonine metabolism; Monobactam biosynthesis; Lysine biosynthesis; Arginine and proline metabolism; Histidine metabolism; beta-Alanine metabolism; Cyanoamino acid metabolism; D-Amino acid metabolism; Glutathione metabolism; Amino sugar and nucleotide sugar metabolism; Pyruvate metabolism; Glyoxylate and dicarboxylate metabolism; Butanoate metabolism; C5-Branched dibasic acid metabolism; Nicotinate and nicotinamide metabolism; Pantothenate and CoA biosynthesis; Porphyrin metabolism; Nitrogen metabolism
